A KEGG organism pathway
Organism: Borreliella spielmanii (Prokaryotes > Bacteria > Spirochaetota > Borreliella)
Genes are placed on KEGG's reference pathway by orthology. The organism may not use every step.

Reaction sequence 1:
(1) Acetyl-CoA <=> Acetyl phosphate. Acetyl-CoA + Orthophosphate <=> CoA + Acetyl phosphate (R00230, EC 2.3.1.8). Catalysed by phosphate acetyltransferase: pta (QIA25_03540).
(2) Acetyl phosphate <=> Acetate. ATP + Acetate <=> ADP + Acetyl phosphate (R00315, EC 2.7.2.1). Catalysed by acetate kinase: QIA25_03730.

Further reactions:
Acetoacetyl-CoA => Acetyl-CoA. 2 Acetyl-CoA <=> CoA + Acetoacetyl-CoA (R00238, EC 2.3.1.9). Catalysed by acetyl-CoA C-acetyltransferase: QIA25_01145.
10-Formyltetrahydrofolate => 5,10-Methenyltetrahydrofolate. 5,10-Methenyltetrahydrofolate + H2O <=> 10-Formyltetrahydrofolate + H+ (R01655, EC 3.5.4.9). Catalysed by methylenetetrahydrofolate dehydrogenase (NADP+) / methenyltetrahydrofolate cyclohydrolase: QIA25_00740.
5,10-Methenyltetrahydrofolate => 5,10-Methylenetetrahydrofolate. 5,10-Methylenetetrahydrofolate + NADP+ <=> 5,10-Methenyltetrahydrofolate + NADPH (R01220, EC 1.5.1.5). Catalysed by methylenetetrahydrofolate dehydrogenase (NADP+) / methenyltetrahydrofolate cyclohydrolase: QIA25_00740.

Name of this pathway: Carbon fixation pathways in prokaryotes - Borreliella spielmanii
KEGG pathway bspi00720
Class: Metabolism > Energy metabolism

Carbon fixation is an important pathway for autotrophs living in various environments. Plants and cyanobacteria fix CO2 as organic compounds using solar energy mainly by the reductive pentose phosphate cycle (also called Calvin cycle, Calvin-Benson cycle, or Calvin-Benson-Bassham cycle). There are, at least, five additional carbon fixation pathways known to exist in autotrophic bacteria and archaea, which differ in reducing compounds, energy source, and oxygen sensitivity of enzymes. (i) The reductive citric acid cycle (Arnon-Buchanan cycle) is found in microaerophiles and anaerobes, such as green sulfur bacteria. In one complete turn of this cycle, four molecules of CO2 are fixed by the enzymes that are sensitive to oxygen, resulting in the production of one molecule of oxaloacetate, which is itself an intermediate of the cycle. (ii) The reductive acetyl-CoA pathway (Wood-Ljungdahl pathway) is found in strictly anaerobic bacteria and archaea (Proteobacteria, Planctomycetes, Spirochaetes, and Euryarchaeota), some of which are methane-forming. A bifunctional enzyme, carbon monoxide dehydrogenase/acetyl-CoA synthase, catalyzes the reactions from CO2 to CO and from CO2 to a methyl group, and then to generate acetyl-CoA. (iii) The 3-hydroxypropionate bicycle is found in some green non-sulphur bacteria of the family Chloroflexaceae. In one complete turn of this bicycle, three molecules of bicarbonate are converted into one molecule of pyruvate. In addition, this bicycle provides the secondary benefit of useful intermediates for biosynthesis: acetyl-CoA, glyoxylate, and succinyl-CoA. (iv) The hydroxypropionate-hydroxybutyrate cycle is found in aerobic Crenarchaeota, Acidianus, Metallosphaera, and Sulfolobales. Some of the intermediates and the carboxylation reactions are the same as in the 3-hydroxypropionate bicycle. One complete turn of this cycle generates two molecules of acetyl-CoA, one of which is reutilized in the the cycle and the other is removed for cell material biosynthesis. (v) The dicarboxylate-hydroxybutyrate cycle was named after its intermediates: succinate (a kind of dicarboxylate) and hydroxybutyrate. This cycle has been found only in Ignicoccus hospitals, a strictly anaerobic hyperthermophilic archaea. Recent genome study suggests that this cycle may exist in Desulfurococcales (to which Ignicoccus belongs) and Thermoproteales (a taxon close to the origin of archaea). The first half of the cycle, from acetyl-CoA to succinate-CoA, corresponds to the reductive citric acid cycle and the latter half of the cycle, from succinate-CoA to two molecules of acetyl-CoA, corresponds to the hydroxypropionate-hydroxybutyrate cycle.

Modules complete in this genome:
Phosphate acetyltransferase-acetate kinase pathway, acetyl-CoA => acetate (M00579)
